Organism: Arabidopsis thaliana
Source: PlantRegMap
Method: promoter motif matches that lie in conserved elements or pass the FunTFBS conservation filter

Targets with a functional binding site (FunTFBS) (39):
AT1G03150, AT1G06923, AT1G30680, AT1G63530, AT2G02570, AT2G16460, AT2G43210, AT3G02190, AT3G02200, AT3G04600, AT3G04820, AT3G04830, AT3G25660, AT3G26490, AT3G49450, AT4G00780, AT4G11350, AT4G28330, AT4G32272, AT5G03460, AT5G17650, AT5G30341, ATGRIP, BRCC36A, CAD1,
Cpn60alpha2, EIF4B2, HCEF1, LPA66, RABG3B, RAE1, RIN1, ROPGEF6, SAR3, SRO5, STR16, SYP43, TED7, UBC9

Targets with a motif in a conserved element (311):
AT1G62301, AT2G36030, NRPC1, AT5G02960, AT5G41690, AT1G75210, COS1, AT4G23460, AT3G36659, AT3G49370, AT1G05370, AT5G01070, AT3G03580, AT2G06960, AT4G13030, AtPOT1b, AT1G09740, AT5G21970, PK1B, AT5G24240, AT2G07777, AT2G33400, AT5G22794, AT5G01732, GIF3,
AT5G42950, AT3G18815, AT4G25370, AGP15, OFP17, LOL2, A/N-InvD, CIPK18, AT1G12960, GRP19, AT4G34840, AT1G63540, AT4G37440, CLUB, AT5G24650, AT4G23470, AT5G51900, BPS2, AT4G14500, AT3G01810, GSTF9, AT2G01800, AT1G77480, AT5G56260, AT1G06380,
AT2G41960, ABCB26, AT1G51410, AT1G22570, AT4G28020, APC7, AT4G27870, AT1G65030, AT1G60160, AT4G28025, OVA4, AT3G50230, AT1G55880, AT3G19615, AT2G44730, AT5G17040, MTM2, AT3G22980, AT1G77405, AT1G18430, AT1G60010, AT3G24506, SEC15B, KEG, emb2737,
AT5G13340, BKI1, APK2A, ATMG01090, AT2G07707, AT1G70640, AT2G02400, AT3G62620, AT2G44735, MC1, AT1G02740, AT1G22651, AT3G01311, EMB2804, ARO4, AT1G21770, AT5G48560, TKL, AT3G16650, AT5G55570, AT3G12260, FEI1, AT5G42140, AT4G19190, AT2G44040,
AT5G11840, AT1G07795, GDCH, AT3G17670, AT5G67430, AT1G45545, TOM2B, LCL1, CPK15, ICK5, AT3G03210, PRMT3, AT1G21200, SEC, AT5G65570, RRF, ATMG00513, AT3G19780, TCTP, AT3G09430, ACI1, AT1G59359, FH3, AT1G58684, ABCB12,
AT4G21926, AT3G10210, AT4G20430, TET12, AT1G65130, UBC32, AT2G27950, APG10, PSL4, AT4G32250, XXT4, AT5G67200, AT4G26055, AT5G12100, AT2G37585, AT5G56940, TEJ, MEE50, AT5G16420, AT4G39670, NUDT4, TUA5, AT1G10040, AT3G14120, atp8,
AT4G25800, PHT1;7, EMB1789, AT2G41225, AT1G58983, AT4G29000, CRK8, ANNAT1, EXO70D3, AT1G09190, AT5G44400, AT1G55890, AT1G34360, AT1G71000, AT2G37510, AT1G28760, UBQ7, AT1G10050, AT1G33612, CAF2, AT1G20430, AT1G18680, NF-YC12, QUA1, AT3G03460,
AT2G22120, OLEO1, HK5, AT1G73470, KTF1, AT4G02250, AT1G06840, CYP76C5, HOL3, ATMG01380, AT1G31410, AT4G29790, GT18, AT5G17660, AT5G14850, AT1G06720, NET3C, AT2G40205, FBH3, AT3G01190, AT2G46600, JAL23, ILP1, AT5G53800, AT2G25830,
AT2G01021, UCP3, AT3G10680, AT5G08670, AT4G09100, AT1G18440, AT1G57600, AT5G10946, GRP2B, IMPA-9, ARF1A1C, AT2G27680, AT4G23950, AT1G06470, AT5G58570, PSK6, AT2G36145, NTRC, AT2G36630, AT5G09310, DGK2, AT5G56365, NAP7, AT4G19900, AT2G03380,
AT1G27990, AT5G11650, AT5G59460, AT1G61260, KRP6, AtLEA4-1, PMSR4, NFS1, AT5G19120, ET2, AT3G45620, AT4G26095, AT1G66820, AGO3, ALDH2C4, AT5G08690, U3D, AT2G37200, PP2CG1, AT4G16695, CINV1, MRL1, AT5G58160, RAD54, AT1G20380,
AT1G12030, MAML-4, AT2G33435, AT3G56500, MC9, EDL3, AT2G22100, AT5G06590, TTL4, CIB22, AT2G42780, AT4G14490, AT3G06440, MPK17, AT5G64380, PnsL2, NET4B, MIR845a, AT1G29240, AT1G19980, AT2G07706, AT3G16510, DI21, AT4G01270, BPS1,
APX6, AT2G16245, WRKY75, AT3G06962, AT2G36140, AT5G58575, AT2G36632, EMB2762, AT5G13950, AT5G27970, AT2G27330, EXO70H4, AT1G78230, AT2G45720, AT1G65140, ADA2A, AT3G22290, EMB2654, AT3G09410, AT2G21510, UMAMIT43-psi, XLG3, AT1G56180, AT4G31810, AT1G75200,
CRK3, UBA1, AT2G27340, TPR3, LPA1, LFR, HVA22H, AT5G53850, REV3, AT5G02970, AT1G23280

Regulon: NAC094 targets
Transcription factor gene: AT5G39820
Family: NAC
Product: NAC domain containing protein 94
